L-lysine degradation via saccharopine pathway in Daphoenositta chrysoptera

Class: Amino-acid degradation. Proteins placed by automatic annotation (unreviewed entries).

Sub-pathway: glutaryl-CoA from L-lysine
Step 1 of 6: saccharopine dehydrogenase (NAD(+), L-glutamate-forming) (EC 1.5.1.9); saccharopine dehydrogenase (NADP(+), L-lysine-forming) (EC 1.5.1.8). Genes: Aass (DAPCHR_R05356, A0A7K6FZG5)
  L-saccharopine + NAD(+) + H2O = (S)-2-amino-6-oxohexanoate + L-glutamate + NADH + H(+) [RHEA:24520]
  L-saccharopine + NADP(+) + H2O = L-lysine + 2-oxoglutarate + NADPH + H(+) [RHEA:19373]

Not placed at a step:
Other members. Genes: Dlst (DAPCHR_R03521, A0A7K6FK20)
